A KEGG organism pathway
Organism: Kluyvera intermedia (Prokaryotes > Bacteria > Enterobacteria > Kluyvera)
Derived from the reference map by orthology, which does not show that the pathway is active here.

Reaction sequence 1:
1) L-Arginine => N2-Succinyl-L-arginine. Succinyl-CoA + L-Arginine <=> CoA + N2-Succinyl-L-arginine (R00832, EC 2.3.1.109). Catalysed by arginine N-succinyltransferase: aruG (NCTC12125_01665).
2) N2-Succinyl-L-arginine => N2-Succinyl-L-ornithine. N2-Succinyl-L-arginine + 2 H2O <=> N2-Succinyl-L-ornithine + CO2 + 2 Ammonia (R04189, EC 3.5.3.23). Catalysed by succinylarginine dihydrolase: astB (NCTC12125_01663).
3) N2-Succinyl-L-ornithine => N-Succinyl-L-glutamate 5-semialdehyde. N2-Succinyl-L-ornithine + 2-Oxoglutarate <=> N-Succinyl-L-glutamate 5-semialdehyde + L-Glutamate (R04217, EC 2.6.1.81). Catalysed by succinylornithine aminotransferase: astC (NCTC12125_01666).
4) N-Succinyl-L-glutamate 5-semialdehyde => N-Succinyl-L-glutamate. N-Succinyl-L-glutamate 5-semialdehyde + NAD+ + H2O <=> N-Succinyl-L-glutamate + NADH + H+ (R05049, EC 1.2.1.71). Catalysed by succinylglutamic semialdehyde dehydrogenase: astD (NCTC12125_01664).
5) N-Succinyl-L-glutamate => L-Glutamate. N-Succinyl-L-glutamate + H2O <=> L-Glutamate + Succinate (R00411, EC 3.5.1.96). Catalysed by succinylglutamate desuccinylase: astE (NCTC12125_01662).

Reaction sequence 2:
1) L-Glutamate => L-Glutamyl 5-phosphate. ATP + L-Glutamate <=> ADP + L-Glutamyl 5-phosphate (R00239, EC 2.7.2.11). Catalysed by glutamate 5-kinase: proB (NCTC12125_02780).
2) L-Glutamyl 5-phosphate => L-Glutamate 5-semialdehyde. L-Glutamate 5-semialdehyde + Orthophosphate + NADP+ <=> L-Glutamyl 5-phosphate + NADPH + H+ (R03313, EC 1.2.1.41). Catalysed by glutamate-5-semialdehyde dehydrogenase: proA (NCTC12125_02779).
3) L-Glutamate 5-semialdehyde <=> (S)-1-Pyrroline-5-carboxylate. L-Glutamate 5-semialdehyde <=> (S)-1-Pyrroline-5-carboxylate + H2O (R03314). Non-enzymatic.
4) (S)-1-Pyrroline-5-carboxylate <=> L-Proline. L-Proline + NADP+ <=> (S)-1-Pyrroline-5-carboxylate + NADPH + H+ (R01251, EC 1.5.1.2). Catalysed by pyrroline-5-carboxylate reductase: proC (NCTC12125_02666).

Reaction sequence 3:
1) L-Arginine => L-Ornithine. L-Arginine + H2O <=> L-Ornithine + Urea (R00551, EC 3.5.3.1). Catalysed by arginase: arg (NCTC12125_01356).
2) L-Ornithine => Putrescine. L-Ornithine <=> Putrescine + CO2 (R00670, EC 4.1.1.17). Catalysed by ornithine decarboxylase: speC_2 (NCTC12125_04661), speC_1 (NCTC12125_02292).

Reaction sequence 4:
1) L-Proline => (S)-1-Pyrroline-5-carboxylate. L-Proline + Quinone <=> (S)-1-Pyrroline-5-carboxylate + Hydroquinone (R01253, EC 1.5.5.2). Catalysed by RHH-type transcriptional regulator, proline utilization regulon repressor / proline dehydrogenase / delta 1-pyrroline-5-carboxylate dehydrogenase: putA_2 (NCTC12125_01885).
2) (S)-1-Pyrroline-5-carboxylate <=> L-Glutamate 5-semialdehyde. L-Glutamate 5-semialdehyde <=> (S)-1-Pyrroline-5-carboxylate + H2O (R03314). Non-enzymatic.
3) L-Glutamate 5-semialdehyde => L-Glutamate. L-Glutamate 5-semialdehyde + NADP+ + H2O <=> L-Glutamate + NADPH + H+ (R13148, EC 1.2.1.88). Catalysed by RHH-type transcriptional regulator, proline utilization regulon repressor / proline dehydrogenase / delta 1-pyrroline-5-carboxylate dehydrogenase: putA_2.

Reaction sequence 5 (genes listed for only part of it):
1) L-Arginine => Agmatine. L-Arginine <=> Agmatine + CO2 (R00566, EC 4.1.1.19). Catalysed by arginine decarboxylase: speA (NCTC12125_04702).
2) Agmatine => Putrescine. Agmatine + H2O <=> Putrescine + Urea (R01157, EC 3.5.3.11). Catalysed by agmatinase: speB (NCTC12125_04704).
3) New starting compound: S-Adenosyl-L-methionine => S-Adenosylmethioninamine. Reaction R00178. No gene is listed for this step.
4) S-Adenosylmethioninamine + Putrescine => Spermidine. Reaction R01920. No gene is listed for this step.

Further reactions:
* (S)-1-Pyrroline-5-carboxylate <=> L-Proline. L-Proline + NAD+ <=> (S)-1-Pyrroline-5-carboxylate + NADH + H+ (R01248, EC 1.5.1.2). Catalysed by pyrroline-5-carboxylate reductase: proC.
* 4-Guanidinobutanamide => 4-Guanidinobutanoate. 4-Guanidinobutanamide + H2O <=> 4-Guanidinobutanoate + Ammonia (R03180, EC 3.5.1.4). Catalysed by amidase: gatA_1 (NCTC12125_01037).
* Agmatine => N-Carbamoylputrescine. Agmatine + H2O <=> N-Carbamoylputrescine + Ammonia (R01416, EC 3.5.3.12). Catalysed by agmatine deiminase: aguA (NCTC12125_02740).
* 4-Aminobutyraldehyde => 4-Aminobutanoate. 4-Aminobutyraldehyde + NAD+ + H2O <=> 4-Aminobutanoate + NADH + H+ (R02549, EC 1.2.1.19). Catalysed by aminobutyraldehyde dehydrogenase: prr_1 (NCTC12125_01425).
* Putrescine => N-Acetylputrescine. Acetyl-CoA + Putrescine <=> CoA + N-Acetylputrescine (R01154, EC 2.3.1.57). Catalysed by diamine N-acetyltransferase: speG_2 (NCTC12125_00546).
* Putrescine => 4-Aminobutyraldehyde. Putrescine + 2-Oxoglutarate <=> 4-Aminobutyraldehyde + L-Glutamate (R01155, EC 2.6.1.82). Catalysed by putrescine aminotransferase: patA (NCTC12125_04542).
* L-Glutamate 5-semialdehyde => L-Glutamate. L-Glutamate 5-semialdehyde + NAD+ + H2O <=> L-Glutamate + NADH + H+ (R00245, EC 1.2.1.88). Catalysed by RHH-type transcriptional regulator, proline utilization regulon repressor / proline dehydrogenase / delta 1-pyrroline-5-carboxylate dehydrogenase: putA_2.
* (S)-1-Pyrroline-5-carboxylate => L-Glutamate. (S)-1-Pyrroline-5-carboxylate + NAD+ + 2 H2O <=> L-Glutamate + NADH + H+ (R00707, EC 1.2.1.88). Catalysed by RHH-type transcriptional regulator, proline utilization regulon repressor / proline dehydrogenase / delta 1-pyrroline-5-carboxylate dehydrogenase: putA_2.
* L-1-Pyrroline-3-hydroxy-5-carboxylate => Hydroxyproline. Hydroxyproline + NAD+ <=> L-1-Pyrroline-3-hydroxy-5-carboxylate + NADH + H+ (R03291, EC 1.5.1.2). Catalysed by pyrroline-5-carboxylate reductase: proC.
* L-1-Pyrroline-3-hydroxy-5-carboxylate => Hydroxyproline. Hydroxyproline + NADP+ <=> L-1-Pyrroline-3-hydroxy-5-carboxylate + NADPH + H+ (R03293, EC 1.5.1.2). Catalysed by pyrroline-5-carboxylate reductase: proC.
* L-4-Hydroxyglutamate semialdehyde => L-erythro-4-Hydroxyglutamate. L-erythro-4-Hydroxyglutamate + NADH + H+ <=> L-4-Hydroxyglutamate semialdehyde + NAD+ + H2O (R05051, EC 1.2.1.88). Catalysed by RHH-type transcriptional regulator, proline utilization regulon repressor / proline dehydrogenase / delta 1-pyrroline-5-carboxylate dehydrogenase: putA_2.
* L-erythro-4-Hydroxyglutamate => (4R)-4-Hydroxy-2-oxoglutarate. L-erythro-4-Hydroxyglutamate + 2-Oxoglutarate <=> (4R)-4-Hydroxy-2-oxoglutarate + L-Glutamate (R05052, EC 2.6.1.1). Catalysed by aspartate aminotransferase: aspC (NCTC12125_02027).
* L-1-Pyrroline-3-hydroxy-5-carboxylate => L-erythro-4-Hydroxyglutamate. L-1-Pyrroline-3-hydroxy-5-carboxylate + NAD+ + 2 H2O <=> L-erythro-4-Hydroxyglutamate + NADH + H+ (R04444, EC 1.2.1.88). Catalysed by RHH-type transcriptional regulator, proline utilization regulon repressor / proline dehydrogenase / delta 1-pyrroline-5-carboxylate dehydrogenase: putA_2.
* L-1-Pyrroline-3-hydroxy-5-carboxylate => L-erythro-4-Hydroxyglutamate. L-1-Pyrroline-3-hydroxy-5-carboxylate + NADP+ + 2 H2O <=> L-erythro-4-Hydroxyglutamate + NADPH + H+ (R04445, EC 1.2.1.88). Catalysed by RHH-type transcriptional regulator, proline utilization regulon repressor / proline dehydrogenase / delta 1-pyrroline-5-carboxylate dehydrogenase: putA_2.

Name of this pathway: Arginine and proline metabolism - Kluyvera intermedia
KEGG pathway kie00330
Class: Metabolism > Amino acid metabolism

Modules complete in this genome:
* Polyamine biosynthesis, arginine => ornithine => putrescine (M00134)
* Proline biosynthesis, glutamate => proline (M00015)
* Arginine succinyltransferase pathway, arginine => glutamate (M00879)
* Proline degradation, proline => glutamate (M00970)
